Nicotinate and nicotinamide metabolism in Haemonchus contortus
Subsystem of L2_c (haecon-GEM), a genome-scale metabolic model of Haemonchus contortus. It holds 4 reactions and 2 genes.

1. MAR08791, EC 2.4.2.1
   H+ + nicotinamide + ribose-1-phosphate => nicotinamide ribonucleoside + Pi  (cytosol)
   Genes: V3C99_008499
   MetaNetX MNXR103048

2. MAR04265, EC 2.7.1.22
   ATP + nicotinamide ribonucleoside => ADP + H+ + nicotinamide D-ribonucleotide  (cytosol)
   Note: reaction added by gap filling

3. Nicotinamide-Nucleotide Adenylyltransferase (MAR01542), EC 2.7.4.6
   ATP + H+ + nicotinamide D-ribonucleotide => NAD+ + PPi  (cytosol)
   Genes: V3C99_004953
   MetaNetX MNXR95841

4. ATP:NAD+ 2'-phosphotransferase (MAR04269), EC 2.7.1.23
   ATP + NAD+ => ADP + H+ + NADP+  (cytosol)
   Rhea 18630, 18629; KEGG R00104; MetaNetX MNXR101882
   Note: reaction added by gap filling

Genes: V3C99_008499, V3C99_004953